A KEGG organism pathway
Organism: Rhinolophus hipposideros (lesser horseshoe bat) (Eukaryotes > Animals > Mammals > Chiroptera)
Projected from a reference pathway through KEGG orthologs, so not all of it need apply to this organism.
Only part of this genome's gene assignments is listed here.

## Interactions and regulation (reference wiring, genes placed by orthology)
  Key: -> activation, -| inhibition, => induced expression, =| repressed expression, --- binding, -+- dissociation, ..> indirect effect, -/- lost interaction, ... state change.
  TNF -> TNFRSF1A
  TNFRSF1A -> NFKB1/RELA (indirect effect)
  NFKB1/RELA => IL6
  IL6 -> IL6R
  IL6R => SOCS3 (indirect effect)
  SOCS3 -| IRS1
  IRS1 -> PIK3CA group (PIK3CA, PIK3CD, PIK3CB, PIK3R1, PIK3R2, LOC308500685)
  PIK3CA group -> AKT2/AKT3/AKT1 (indirect effect)
  AKT2/AKT3/AKT1 -| GSK3A/GSK3B (phosphorylation)
  LEP -> LEPR
  LEPR -> PRKAB2 group (PRKAB2, PRKAB1, PRKAG2, PRKAG3, PRKAG1) (indirect effect)
  D-Glucose -> MLX/MLXIP/MLXIPL
  NR1H3 --- RXRA
  the complex of NR1H3 + RXRA => SREBF1
  ADIPOR1/ADIPOR2 -> PRKAB2 group (indirect effect)
  Fatty acid -> CDC42/LOC308490717; TNF; ERN1; EIF2AK3 (indirect effect)
  Fatty acid -> FASLG
  TNF -> MAPK9/MAPK10/MAPK8 (indirect effect)
  EIF2AK3 phosphorylates EIF2S1
  EIF2S1 -> ATF4
  ATF4 -> DDIT3
  ERN1 -> TRAF2; XBP1
  XBP1 => CEBPA
  TRAF2 -> MAP3K5; IKBKB
  MAP3K5 -> MAPK9/MAPK10/MAPK8
  MAPK9/MAPK10/MAPK8 -> FOS
  IKBKB -> NFKB1/RELA
  NFKB1/RELA => IL1B; TNF
  FASLG -> FAS
  FAS -> CASP8 (indirect effect)
  CASP8 -> BID
  BID -> CYCS/LOC308491700/LOC308507958 (indirect effect)
  CYCS/LOC308491700/LOC308507958 -> CASP3/LOC308497428; CASP7 (indirect effect)

## Genes
  SDHC (308487530): succinate dehydrogenase (ubiquinone) cytochrome b560 subunit [K00236]
  UQCRC2 (308493821): ubiquinol-cytochrome c reductase core subunit 2 [K00415]
  UQCRH (308501427): ubiquinol-cytochrome c reductase subunit 6 [K00416]
  UQCRQ (308491396): ubiquinol-cytochrome c reductase subunit 8 [K00418]
  UQCR10 (308492454): ubiquinol-cytochrome c reductase subunit 9 [K00419]
  PIK3CA (308489018): phosphatidylinositol-4,5-bisphosphate 3-kinase catalytic subunit alpha/beta/delta [K00922; EC 2.7.1.153]
  PIK3CD (308501275): phosphatidylinositol-4,5-bisphosphate 3-kinase catalytic subunit alpha/beta/delta [K00922; EC 2.7.1.153]
  PIK3CB (308507213): phosphatidylinositol-4,5-bisphosphate 3-kinase catalytic subunit alpha/beta/delta [K00922; EC 2.7.1.153]
  BAX (308489750): apoptosis regulator BAX [K02159]
  CASP3 (308496667): caspase 3 [K02187; EC 3.4.22.56]
  LOC308497428 (308497428): caspase 3 [K02187; EC 3.4.22.56]
  COX4I1 (308489774): cytochrome c oxidase subunit 4 [K02263]
  COX4I2 (308490921): cytochrome c oxidase subunit 4 [K02263]
  COX5A (308498461): cytochrome c oxidase subunit 5a [K02264]
  COX6A1 (308492442): cytochrome c oxidase subunit 6a [K02266]
  COX6A2 (308493805): cytochrome c oxidase subunit 6a [K02266]
  COX6B2 (308489618): cytochrome c oxidase subunit 6b [K02267]
  COX6B1 (308489782): cytochrome c oxidase subunit 6b [K02267]
  LOC308495300 (308495300): cytochrome c oxidase subunit 6b [K02267]
  LOC308498971 (308498971): cytochrome c oxidase subunit 6b [K02267]
  LOC308492909 (308492909): cytochrome c oxidase subunit 6c [K02268]
  LOC308496936 (308496936): cytochrome c oxidase subunit 6c [K02268]
  LOC308501385 (308501385): cytochrome c oxidase subunit 6c [K02268]
  COX6C (308506839): cytochrome c oxidase subunit 6c [K02268]
  LOC308507427 (308507427): cytochrome c oxidase subunit 6c [K02268]
  LOC308507486 (308507486): cytochrome c oxidase subunit 6c [K02268]
  LOC308509489 (308509489): cytochrome c oxidase subunit 6c [K02268]
  COX7A2 (308490507): cytochrome c oxidase subunit 7a [K02270]
  COX7A1 (308490617): cytochrome c oxidase subunit 7a [K02270]
  LOC308501816 (308501816): cytochrome c oxidase subunit 7a [K02270]
  LOC308503697 (308503697): cytochrome c oxidase subunit 7a [K02270]
  COX7A2L (308505964): cytochrome c oxidase subunit 7a [K02270]
  LOC308494910 (308494910): cytochrome c oxidase subunit 7b [K02271]
  COX7B (308495361): cytochrome c oxidase subunit 7b [K02271]
  COX7B2 (308499570): cytochrome c oxidase subunit 7b [K02271]
  LOC308508311 (308508311): cytochrome c oxidase subunit 7b [K02271]
  LOC308509971 (308509971): cytochrome c oxidase subunit 7b [K02271]
  LOC308494726 (308494726): cytochrome c oxidase subunit 7c [K02272]
  LOC308496792 (308496792): cytochrome c oxidase subunit 7c [K02272]
  LOC308497633 (308497633): cytochrome c oxidase subunit 7c [K02272]
  COX7C (308499825): cytochrome c oxidase subunit 7c [K02272]
  LOC308499850 (308499850): cytochrome c oxidase subunit 8 [K02273]
  COX8A (308504281): cytochrome c oxidase subunit 8 [K02273]
  NFKB1 (308496654): nuclear factor NF-kappa-B p105 subunit [K02580]
  PIK3R1 (308499960): phosphoinositide-3-kinase regulatory subunit alpha/beta/delta [K02649]
  LOC308500685 (308500685): phosphoinositide-3-kinase regulatory subunit alpha/beta/delta [K02649]
  PIK3R2 (308509166): phosphoinositide-3-kinase regulatory subunit alpha/beta/delta [K02649]
  GSK3B (308504421): glycogen synthase kinase 3 beta [K03083; EC 2.7.11.26]
  TNF (308492144): tumor necrosis factor superfamily, member 2 [K03156]
  TNFRSF1A (308502222): tumor necrosis factor receptor superfamily member 1A [K03158]
  TRAF2 (308504960): TNF receptor-associated factor 2 [K03173; EC 2.3.2.27]
  EIF2S1 (308498198): translation initiation factor 2 subunit 1 [K03237]
  NDUFS8 (308503144): NADH dehydrogenase (ubiquinone) Fe-S protein 8 [K03941; EC 7.1.1.2]
  NDUFV1 (308503997): NADH dehydrogenase (ubiquinone) flavoprotein 1 [K03942; EC 7.1.1.2]
  NDUFV2 (308510095): NADH dehydrogenase (ubiquinone) flavoprotein 2 [K03943; EC 7.1.1.2]
  NDUFV3 (308509934): NADH dehydrogenase (ubiquinone) flavoprotein 3 [K03944]
  NDUFA2 (308491698): NADH dehydrogenase (ubiquinone) 1 alpha subcomplex subunit 2 [K03946]
  NDUFA3 (308489475): NADH dehydrogenase (ubiquinone) 1 alpha subcomplex subunit 3 [K03947]
  NDUFA8 (308505206): NADH dehydrogenase (ubiquinone) 1 alpha subcomplex subunit 8 [K03952]
  NDUFA9 (308502102): NADH dehydrogenase (ubiquinone) 1 alpha subcomplex subunit 9 [K03953]
  NDUFAB1 (308493697): NADH dehydrogenase (ubiquinone) 1 alpha/beta subcomplex 1, acyl-carrier protein [K03955]
  NDUFB2 (308493017): NADH dehydrogenase (ubiquinone) 1 beta subcomplex subunit 2 [K03958]
  NDUFB3 (308499077): NADH dehydrogenase (ubiquinone) 1 beta subcomplex subunit 3 [K03959]
  NDUFB5 (308487027): NADH dehydrogenase (ubiquinone) 1 beta subcomplex subunit 5 [K03961]
  NDUFB8 (308508148): NADH dehydrogenase (ubiquinone) 1 beta subcomplex subunit 8 [K03964]
  NDUFB10 (308493884): NADH dehydrogenase (ubiquinone) 1 beta subcomplex subunit 10 [K03966]
  ATF4 (308501708): cyclic AMP-dependent transcription factor ATF-4 [K04374]
  FOS (308497349): proto-oncogene protein c-fos [K04379]
  FASLG (308486988): tumor necrosis factor ligand superfamily member 6 [K04389]
  FAS (308508349): tumor necrosis factor receptor superfamily member 6 [K04390]
  LOC308490717 (308490717): cell division control protein 42 [K04393]
  CDC42 (308501025): cell division control protein 42 [K04393]
  CASP7 (308508503): caspase 7 [K04397; EC 3.4.22.60]
  CASP8 (308498653): caspase 8 [K04398; EC 3.4.22.61]
  MAP3K5 (308496072): mitogen-activated protein kinase kinase kinase 5 [K04426; EC 2.7.11.25]
  MAPK9 (308491899): mitogen-activated protein kinase 8/9/10 (c-Jun N-terminal kinase) [K04440; EC 2.7.11.24]
  MAPK10 (308493796): mitogen-activated protein kinase 8/9/10 (c-Jun N-terminal kinase) [K04440; EC 2.7.11.24]
  MAPK8 (308508380): mitogen-activated protein kinase 8/9/10 (c-Jun N-terminal kinase) [K04440; EC 2.7.11.24]
  MAPK13 (308495952): p38 MAP kinase [K04441; EC 2.7.11.24]
  MAPK14 (308495953): p38 MAP kinase [K04441; EC 2.7.11.24]
  MAPK12 (308501737): p38 MAP kinase [K04441; EC 2.7.11.24]
  DDIT3 (308502442): DNA damage-inducible transcript 3 [K04452]
  AKT2 (308490466): RAC serine/threonine-protein kinase [K04456; EC 2.7.11.1]
  AKT3 (308493304): RAC serine/threonine-protein kinase [K04456; EC 2.7.11.1]
  AKT1 (308497689): RAC serine/threonine-protein kinase [K04456; EC 2.7.11.1]
  IL1B (308506043): interleukin 1 beta [K04519]
  INS (308504017): insulin [K04526]
  SOCS3 (308488237): suppressor of cytokine signaling 3 [K04696]
  BID (308501790): BH3 interacting domain death agonist [K04726]
  RELA (308504232): transcription factor p65 [K04735]
  IL6R (308487703): interleukin 6 receptor [K05055]
  LEPR (308501426): leptin receptor [K05062]
  IL6 (308510498): interleukin 6 [K05405]
  LEP (308492819): leptin [K05424]
  SREBF1 (308489064): sterol regulatory element-binding transcription factor 1 [K07197]
  PRKAB2 (308487833): 5'-AMP-activated protein kinase, regulatory beta subunit [K07199]
  PRKAB1 (308492502): 5'-AMP-activated protein kinase, regulatory beta subunit [K07199]
  PRKAG2 (308492747): 5'-AMP-activated protein kinase, regulatory gamma subunit [K07200]
  PRKAG3 (308498779): 5'-AMP-activated protein kinase, regulatory gamma subunit [K07200]
  PRKAG1 (308502737): 5'-AMP-activated protein kinase, regulatory gamma subunit [K07200]
  IKBKB (308497013): inhibitor of nuclear factor kappa-B kinase subunit beta [K07209; EC 2.7.11.10]
  ADIPOR1 (308493160): adiponectin receptor [K07297]
  ADIPOR2 (308502835): adiponectin receptor [K07297]
  RXRA (308505145): retinoid X receptor alpha [K08524]
  PPARG (308507255): peroxisome proliferator-activated receptor gamma [K08530]
  NR1H3 (308503107): liver X receptor alpha [K08536]
  LOC308491700 (308491700): cytochrome c [K08738]
  LOC308507958 (308507958): cytochrome c [K08738]
  CYCS (308510607): cytochrome c [K08738]
  GSK3A (308490620): glycogen synthase kinase 3 alpha [K08822; EC 2.7.11.26]
  ERN1 (308488567): serine/threonine-protein kinase/endoribonuclease IRE1 [K08852; EC 2.7.11.1, 3.1.26.-]
  EIF2AK3 (308506334): eukaryotic translation initiation factor 2-alpha kinase 3 [K08860; EC 2.7.11.1]
  XBP1 (308492122): X box-binding protein 1 [K09027]
  CEBPA (308490104): CCAAT/enhancer binding protein (C/EBP), alpha [K09055]
  MLX (308488073): MAX-like protein X [K09113]
  MLXIP (308492150): MAX-like protein X [K09113]
  MLXIPL (308500205): MAX-like protein X [K09113]
  LOC308498083 (308498083): interleukin 8 [K10030]
  NDUFB11 (308494244): NADH dehydrogenase (ubiquinone) 1 beta subcomplex subunit 11 [K11351]
  NDUFA12 (308502868): NADH dehydrogenase (ubiquinone) 1 alpha subcomplex subunit 12 [K11352]
  LOC308492003 (308492003): NADH dehydrogenase (ubiquinone) 1 alpha subcomplex subunit 13 [K11353]
  NDUFA13 (308508736): NADH dehydrogenase (ubiquinone) 1 alpha subcomplex subunit 13 [K11353]
  TGFB1 (308490146): transforming growth factor beta-1 [K13375]
  IRS1 (308499154): insulin receptor substrate 1 [K16172]

The pathway described above: Non-alcoholic fatty liver disease - Rhinolophus hipposideros (lesser horseshoe bat)
KEGG pathway rhii04932
Class: Human Diseases > Endocrine and metabolic disease
